Organism: Secale cereale
Source: MapMan bin assignment (PLAZA 5.0)

Genes assigned to this bin (1):
- GWHGASIY010938

MapMan bin: Protein translocation > peroxisome > importomer translocation system > receptor export system > Pex1-Pex6 subcomplex > component Pex6
Identifier: 23.4.1.5.1.2
Parent bin: Protein translocation > peroxisome > importomer translocation system > receptor export system > Pex1-Pex6 subcomplex
